MapMan bin: Solute transport > primary active transport > ABC superfamily > ABC2 family > subfamily ABCA transporter
Species: Selaginella moellendorffii
Database: MapMan bin assignment (PLAZA 5.0)
Identifier: 24.1.3.2.1
Parent bin: Solute transport > primary active transport > ABC superfamily > ABC2 family

Genes assigned to this bin (8):
- SMO116G0145
- SMO269G0049
- SMO266G0031
- SMO116G0035
- SMO143G0188
- SMO364G0353
- SMO265G0047
- SMO116G0326
